# Photosynthesis > calvin cycle > transketolase

Organism: Hordeum vulgare
Source: MapMan bin assignment (PLAZA 5.0)

Genes assigned to this bin (2):
- Horvu_MOREX_2H01G078200
- Horvu_MOREX_7H01G070500

Identifier: 1.2.7
Parent bin: Photosynthesis > calvin cycle
